# Nitrotoluene degradation - Marinomonas mediterranea
KEGG pathway mme00633
Organism: Marinomonas mediterranea (Prokaryotes > Bacteria > other Gammaproteobacteria > Marinomonas)
The steps and any description are KEGG's general ones. This genome's genes are matched to them by orthology.
Only part of this genome's gene assignments is listed here.
Class: Metabolism > Xenobiotics biodegradation and metabolism

Reactions
  Trinitrotoluene => 4-Hydroxylamino-2,6-dinitrotoluene. Trinitrotoluene + 2 NADPH + 2 H+ <=> 4-Hydroxylamino-2,6-dinitrotoluene + 2 NADP+ + H2O (R08014, EC 1.-.-.-). Catalysed by N-ethylmaleimide reductase: Marme_1530.
  Trinitrotoluene => 4-Hydroxylamino-2,6-dinitrotoluene. Trinitrotoluene + 2 NADH + 2 H+ <=> 4-Hydroxylamino-2,6-dinitrotoluene + 2 NAD+ + H2O (R08017, EC 1.-.-.-). Catalysed by N-ethylmaleimide reductase: Marme_1530.
  Trinitrotoluene => 2-Hydroxylamino-4,6-dinitrotoluene. Trinitrotoluene + 2 NADH + 2 H+ <=> 2-Hydroxylamino-4,6-dinitrotoluene + 2 NAD+ + H2O (R08042, EC 1.-.-.-). Catalysed by N-ethylmaleimide reductase: Marme_1530.
  2,4-Dinitrotoluene => 4-Methyl-5-nitrocatechol. 2,4-Dinitrotoluene + NADH + Oxygen + H+ <=> 4-Methyl-5-nitrocatechol + NAD+ + Nitrite (R09233, EC 1.14.12.24). Catalysed by naphthalene 1,2-dioxygenase ferredoxin component: Marme_2406.
